EMBL GEMs Dysgonomonas macrotermitis DSM 27370: Murein Recycling
Organism: Dysgonomonas macrotermitis DSM 27370
14 reactions and 12 genes.
The model file names no subsystems; reactions are grouped by the subsystem or pathway that their identifiers have in BiGG, VMH, KEGG or MetaCyc, so a group may be only a fragment of its pathway.

1. D-alanine-D-alanine dipeptidase, EC 3.4.13.22
   D-Alanyl-D-alanine + H2O => 2 D-Alanine  (cytosol)
   Genes: WP_082141927.1

2. L-alanyl-gamma-glutamate epimerase, EC 5.1.1.20
   L-alanine-D-glutamate <=> L-alanine-L-glutamate  (cytosol)
   Genes: WP_082141890.1

3. L-alanyl-gamma-L-glutamate peptidase, EC 3.4.13.18
   L-alanine-L-glutamate + H2O => L-Alanine + L-Glutamate  (cytosol)
   Genes: WP_062179518.1 or WP_062184486.1

4. Murein D,D-endopeptidase (murein5px4p) (periplasm)
   H2O + Two disacharide linked murein units, pentapeptide crosslinked tetrapeptide (A2pm->D-ala) (middle of chain) => Two linked disacharide pentapeptide and tetrapeptide murein units (uncrosslinked, middle of chain)  (periplasm)
   Genes: WP_062175287.1

5. Murein D,D-endopeptidase (murein4px4px4p) (periplasm)
   H2O + Three disacharide linked murein units (tetrapeptide crosslinked tetrapeptide (A2pm->D-ala) & tetrapeptide corsslinked tetrapeptide (A2pm->D-ala)) (middle of chain) => Three disacharide linked murein units (tetrapeptide crosslinked tetrapeptide (A2pm->D-ala), one uncrosslinked tetrapaptide) (middle of chain)  (periplasm)
   Genes: WP_062175287.1

6. Murein lytic transglycosylase (murein4px4p4p) (periplasm)
   Three disacharide linked murein units (tetrapeptide crosslinked tetrapeptide (A2pm->D-ala), one uncrosslinked tetrapaptide) (middle of chain) => N-Acetyl-D-glucosamine(anhydrous)N-Acetylmuramyl-tetrapeptide + Two disacharide linked murein units, tetrapeptide corsslinked tetrapeptide (A2pm->D-ala) (middle of chain)  (periplasm)
   Genes: WP_062178642.1 or WP_070808571.1

7. N-Acetyl-D-glucosamine(anhydrous)N-Acetylmuramyl-tetrapeptide amidase (periplasm)
   N-Acetyl-D-glucosamine(anhydrous)N-Acetylmuramyl-tetrapeptide + H2O => L-alanine-D-glutamate-meso-2,6-diaminoheptanedioate-D-alanine + N-Acetyl-D-glucosamine(anhydrous)N-Acetylmuramic acid  (periplasm)
   Genes: WP_062184127.1

8. Tetrapeptide L,D-carboxypeptidase (periplasm)
   L-alanine-D-glutamate-meso-2,6-diaminoheptanedioate-D-alanine + H2O => L-alanine-D-glutamate-meso-2,6-diaminoheptanedioate + D-Alanine  (periplasm)

9. Murein D,D-endopeptidase (murein4px4p) (periplasm)
   H2O + Two disacharide linked murein units, tetrapeptide corsslinked tetrapeptide (A2pm->D-ala) (middle of chain) => Two linked disacharide tetrapeptide murein units (uncrosslinked, middle of chain)  (periplasm)
   Genes: WP_062175287.1

10. Murein lytic transglycosylase (murein4p4p) (periplasm)
   Two linked disacharide tetrapeptide murein units (uncrosslinked, middle of chain) => 2 N-Acetyl-D-glucosamine(anhydrous)N-Acetylmuramyl-tetrapeptide  (periplasm)
   Genes: WP_062178642.1 or WP_070808571.1

11. Murein L,D-endopeptidase (murein5px3p) (periplasm)
   H2O + Two disacharide linked murein units, pentapeptide corsslinked tripeptide (A2pm->A2pm) (middle of chain) => Two linked disacharide pentapeptide and tripeptide murein units (uncrosslinked, middle of chain)  (periplasm)
   Genes: WP_062175313.1 or WP_062180026.1 or WP_062183169.1 or WP_062184895.1

12. Murein lytic transglycosylase (murein4p3p) (periplasm)
   Two linked disacharide tetrapeptide and tripeptide murein units (uncrosslinked, middle of chain) => N-Acetyl-D-glucosamine(anhydrous)N-Acetylmuramyl-tripeptide + N-Acetyl-D-glucosamine(anhydrous)N-Acetylmuramyl-tetrapeptide  (periplasm)
   Genes: WP_062178642.1 or WP_070808571.1

13. N-Acetyl-D-glucosamine(anhydrous)N-Acetylmuramyl-tripeptide amidase (periplasm)
   N-Acetyl-D-glucosamine(anhydrous)N-Acetylmuramyl-tripeptide + H2O => L-alanine-D-glutamate-meso-2,6-diaminoheptanedioate + N-Acetyl-D-glucosamine(anhydrous)N-Acetylmuramic acid  (periplasm)
   Genes: WP_062184127.1

14. Murein lytic transglycosylase (murein3p3p) (periplasm)
   Two linked disacharide tripeptide murein units (uncrosslinked, middle of chain) => 2 N-Acetyl-D-glucosamine(anhydrous)N-Acetylmuramyl-tripeptide  (periplasm)
   Genes: WP_062178642.1 or WP_070808571.1